Inositol phosphate metabolism - Nocardioides panacisoli
KEGG pathway npc00562
Organism: Nocardioides panacisoli (Prokaryotes > Bacteria > Actinomycetota > Nocardioides)
Genes are placed on KEGG's reference pathway by orthology. The organism may not use every step.
Class: Metabolism > Carbohydrate metabolism

## Reactions
* 1D-myo-Inositol 3-phosphate => myo-Inositol. 1D-myo-Inositol 3-phosphate + H2O <=> myo-Inositol + Orthophosphate (R01187, EC 3.1.3.25). Catalysed by myo-inositol-1(or 4)-monophosphatase: KUV85_03760.
* Inositol 1-phosphate => myo-Inositol. Inositol 1-phosphate + H2O <=> myo-Inositol + Orthophosphate (R01185, EC 3.1.3.25). Catalysed by myo-inositol-1(or 4)-monophosphatase: KUV85_03760.
* Glycerone phosphate => D-Glyceraldehyde 3-phosphate. D-Glyceraldehyde 3-phosphate <=> Glycerone phosphate (R01015, EC 5.3.1.1). Catalysed by triosephosphate isomerase (TIM): tpiA (KUV85_04570).
* myo-Inositol 4-phosphate => myo-Inositol. myo-Inositol 4-phosphate + H2O <=> myo-Inositol + Orthophosphate (R01186, EC 3.1.3.25). Catalysed by myo-inositol-1(or 4)-monophosphatase: KUV85_03760.
* D-Glucose 6-phosphate <=> 1D-myo-Inositol 3-phosphate (R07324, EC 5.5.1.4). Catalysed by myo-inositol-1-phosphate synthase: KUV85_13345.
